N-acetylmuramate degradation in Undibacterium pigrum

Class: Amino-sugar metabolism. Proteins placed by automatic annotation (unreviewed entries).

Member: N-acetylmuramic acid 6-phosphate etherase (EC 4.2.1.126). Genes: murQ (DFR42_104117, A0A318J3C6)
  N-acetyl-D-muramate 6-phosphate + H2O = N-acetyl-D-glucosamine 6-phosphate + (R)-lactate [RHEA:26410]
